Protein neddylation in Hylia prasina

Class: Protein modification. Proteins placed by automatic annotation (unreviewed entries).

Other members. Genes: Nae1 (HYLPRA_R04061, A0A7K5WD65), Uba3 (HYLPRA_R04592, A0A7K5WF86)
